# Phosphotransferase system (PTS) - Deinococcus aquaticus
KEGG pathway daqu02060
Organism: Deinococcus aquaticus (Prokaryotes > Bacteria > Deinococcota > Deinococcus)
The steps and any description are KEGG's general ones. This genome's genes are matched to them by orthology.
Class: Environmental Information Processing > Membrane transport

[Interactions and regulation (reference wiring, genes placed by orthology)]
* ptsP activates M8445_16050 [ptsH] by phosphorylation.
* M8445_16050 [ptsH] activates ptsG by phosphorylation.
* ptsG is linked to D-Glucose 6-phosphate (relation type not given).
* ptsP activates ptsP/M8445_16050 [ptsH] by phosphorylation.
* ptsP/M8445_16050 [ptsH] activates M8445_15975 [fruA] by phosphorylation.
* M8445_15970 [fruK] is linked to beta-D-Fructose 1,6-bisphosphate (relation type not given).
* D-Glucose/D-Glucoside is linked to ptsG (relation type not given).

[Genes]
* ptsP (M8445_16055): phosphoenolpyruvate--protein phosphotransferase [K08483; EC 2.7.3.9]
* M8445_16050: HPr family phosphocarrier protein [K02784]
* ptsG (M8445_16040): glucose-specific PTS transporter subunit IIBC [K20118; EC 2.7.1.199]
* ptsP (M8445_15965): phosphoenolpyruvate--protein phosphotransferase [K23993; EC 2.7.3.9, 2.7.1.202]
* M8445_15975: PTS fructose-like transporter subunit IIB [K02770; EC 2.7.1.202]
* M8445_15970: 1-phosphofructokinase family hexose kinase [K00882; EC 2.7.1.56]
